MapMan bin: Chromatin organisation > nucleosome remodeling > SWI/SNF chromatin remodeling complexes > core modules > component SWP73
Species: Chenopodium quinoa
Database: MapMan bin assignment (MapMan store resource 546)
Identifier: 12.4.1.1.3
Parent bin: Chromatin organisation > nucleosome remodeling > SWI/SNF chromatin remodeling complexes > core modules

Genes assigned to this bin (6):
- aur62003495-ra
- aur62017817-ra
- aur62019018-ra
- aur62025931-ra
- aur62029628-ra
- aur62029629-ra
